GDP-L-fucose biosynthesis via de novo pathway in Thalassotalea litorea

Class: Nucleotide-sugar biosynthesis. Proteins placed by automatic annotation (unreviewed entries).

Sub-pathway: GDP-L-fucose from GDP-alpha-D-mannose
Step 2 of 2: GDP-L-fucose synthase (EC 1.1.1.271). Genes: fcl (FE810_09095, A0A5R9IIE3)
  GDP-beta-L-fucose + NADP(+) = GDP-4-dehydro-alpha-D-rhamnose + NADPH + H(+) [RHEA:18885]
